Organism: Enterococcus phoeniculicola ATCC BAA-412. Proteins placed by automatic annotation (unreviewed entries).

Sub-pathway: D-glyceraldehyde 3-phosphate and glycerone phosphate from D-tagatose 6-phosphate
Step 1 of 2: tagatose-6-phosphate kinase (EC 2.7.1.144). Genes: UC3_03368 (R3TL84), UC3_00801 (R3WFN8)
  D-tagatofuranose 6-phosphate + ATP = D-tagatofuranose 1,6-bisphosphate + ADP + H(+) [RHEA:12420]
Step 2 of 2: tagatose-bisphosphate aldolase (EC 4.1.2.40). Genes: lacD (UC3_02234, R3W358), lacD (UC3_02639, R3W3Q2), lacD (UC3_03365, R3WIT1)
  D-tagatofuranose 1,6-bisphosphate = D-glyceraldehyde 3-phosphate + dihydroxyacetone phosphate [RHEA:22948]

Pathway: D-tagatose 6-phosphate degradation (carbohydrate metabolism) in Enterococcus phoeniculicola ATCC BAA-412.
